Carbohydrate-active enzymes of one genome, by CAZy family (locus or protein name [GenBank protein]).
Glycoside Hydrolases (GH) in 26 proteins; GlycosylTransferases (GT) in 41 proteins; Polysaccharide Lyases (PL) in 1 proteins; Carbohydrate Esterases (CE) in 2 proteins; Auxiliary Activitys (AA) in 8 proteins; Carbohydrate-Binding Modules (CBM) in 2 proteins

GH5
  DNF11_0709 (Exg3_1) [AYO41659.1]
  DNF11_2719 (ExgA) (fragment) [AYO43669.1]
  DNF11_3446 (Exg3_2) [AYO44396.1]
  DNF11_2718 (Exg1) [AYO43668.1]
  DNF11_3016 [AYO43966.1]
  DNF11_3445 [AYO44395.1]
GH8
  DNF11_2807 (BgC) (fragment) [AYO43757.1]
GH16
  DNF11_1204 (Kre6_2) [AYO42154.1]
  DNF11_1205 (Kre6_3) [AYO42155.1]
  DNF11_2056 [AYO43006.1]
  DNF11_1654 (Kre6_1) [AYO42604.1]
  DNF11_3672 [AYO44622.1]
  DNF11_2813 (Kre6_4) [AYO43763.1]
GH18
  DNF11_2395 (Cts1) [AYO43345.1]
GH31
  DNF11_2994 (Gls2) [AYO43944.1]
GH37
  DNF11_2962 (TreB) [AYO43912.1]
GH43
  DNF11_2840 [AYO43790.1]
GH47
  DNF11_3803 (Mns1_2) [AYO44753.1]
  DNF11_3742 (Mns1_1) [AYO44692.1]
GH55
  DNF11_3772 (Exg1) [AYO44722.1]
GH63
  DNF11_2428 [AYO43378.1]
GH85
  DNF11_0198 (EngasE) [AYO41148.1]
GH128
  DNF11_1107 (Asl1_1) [AYO42057.1]
  DNF11_3232 (Asl1_2) [AYO44182.1]
GHnc
  DNF11_1849 [AYO42799.1]
GT1
  DNF11_3923 (Ugt84a2) [AYO44873.1]
  DNF11_4063 [AYO45013.1]
  DNF11_3805 (Alg13) [AYO44755.1]
GT2
  DNF11_0480 (Chs8) [AYO41430.1]
  DNF11_2160 (Chs7_1) [AYO43110.1]
  DNF11_2303 (Chs4) [AYO43253.1]
  DNF11_3321 (Dpm1) [AYO44271.1]
  DNF11_3880 (Alg5) [AYO44830.1]
  DNF11_2886 (Chs5_1) [AYO43836.1]
  DNF11_3611 (Chs6) [AYO44561.1]
  DNF11_2680 (Chs1) [AYO43630.1]
GT4
  DNF11_0006 (PigA) (fragment) [AYO40956.1]
  DNF11_2341 (Alg11) [AYO43291.1]
  DNF11_2450 (Alg2) [AYO43400.1]
  DNF11_1879 (MgtA) (fragment) [AYO42829.1]
GT8
  DNF11_1425 (Mug136) (fragment) [AYO42375.1]
GT15
  DNF11_0604 (Mnt2_2) [AYO41554.1]
  DNF11_0596 (Kre2) [AYO41546.1]
  DNF11_0597 (Mnt2_1) [AYO41547.1]
GT20
  DNF11_3420 [AYO44370.1]
  DNF11_3741 (Tpp1) (fragment) [AYO44691.1]
  DNF11_1869 (Tps1) [AYO42819.1]
GT21
  DNF11_1087 (UgcG) [AYO42037.1]
GT22
  DNF11_0227 (Alg9) [AYO41177.1]
  DNF11_0549 (Alg12) (fragment) [AYO41499.1]
  DNF11_3540 (PigB) (fragment) [AYO44490.1]
GT24
  DNF11_1532 (Gpt1) [AYO42482.1]
GT31
  DNF11_3680 [AYO44630.1]
GT32
  DNF11_1638 [AYO42588.1]
GT33
  DNF11_2119 (Alg1) [AYO43069.1]
GT39
  DNF11_0587 (Pmt1) [AYO41537.1]
  DNF11_0168 (Pmt4) [AYO41118.1]
  DNF11_3455 (Pmt2) [AYO44405.1]
GT48
  DNF11_1355 (Fks1) [AYO42305.1]
GT50
  DNF11_1728 (Gpi14) [AYO42678.1]
GT57
  DNF11_0626 (Alg6) [AYO41576.1]
  DNF11_1634 (Alg8) [AYO42584.1]
GT66
  DNF11_0212 (Stt3) [AYO41162.1]
GT69
  DNF11_1074 (Cmt1) [AYO42024.1]
  DNF11_1464 (fragment) [AYO42414.1]
GT76
  DNF11_2589 (Gpi18) (fragment) [AYO43539.1]
PL35
  DNF11_0927 [AYO41877.1]
CE4
  DNF11_1058 [AYO42008.1]
  DNF11_1667 [AYO42617.1]
AA1
  DNF11_0974 (AaO) [AYO41924.1]
  DNF11_0773 (Fio1) [AYO41723.1]
  DNF11_0975 (Lcc5) (fragment) [AYO41925.1]
AA3
  DNF11_0711 (Beta_1) [AYO41661.1]
  DNF11_0712 [AYO41662.1]
  DNF11_3978 [AYO44928.1]
  DNF11_2831 (Beta_2) [AYO43781.1]
AA5
  DNF11_0444 [AYO41394.1]
CBM18+GH16
  DNF11_0965 (Crf1) [AYO41915.1]
CBM50
  DNF11_0139 [AYO41089.1]

This is Malassezia restricta CBS 7877.